Organism: Lactuca sativa
Source: MapMan bin assignment (PLAZA 5.0)

Genes assigned to this bin (2):
- Lsat_1_v5_gn_5_191140
- Lsat_1_v5_gn_8_53521

MapMan bin: External stimuli response > light > red/far red light > substrate adaptor of  phytochrome signalling SCF ubiquitin ligase (EID1)
Identifier: 26.1.1.4
Parent bin: External stimuli response > light > red/far red light
